One subsystem of EMBL GEMs Haematospirillum jordaniae H5569, a genome-scale metabolic model of Haematospirillum jordaniae H5569: 109 reactions and 14 genes.
The model file names no subsystems; reactions are grouped by the subsystem or pathway that their identifiers have in BiGG, VMH, KEGG or MetaCyc, so a group may be only a fragment of its pathway.

1. Acyl-(acyl carrier protein):phosphate acyltransferase (C12:0)
   Dodecanoyl-ACP (n-C12:0ACP) + H+ + Phosphate → Acyl carrier protein + Dodecanoly-phosphate (n-C12:0)  (cytosol)
   Genes: plsX or (AY555_RS05875 and plsX)

2. Acyl-phosphate:glycerol-3-phosphate acyltransferase (C12:0)
   Dodecanoly-phosphate (n-C12:0) + Glycerol 3-phosphate → 1-dodecanoyl-sn-glycerol 3-phosphate + H+ + Phosphate  (cytosol)
   Genes: plsY

3. 1-tetradecanoyl-sn-glycerol 3-phosphate O-acyltransferase (n-C12:0), EC 2.3.1.51
   1-dodecanoyl-sn-glycerol 3-phosphate + Dodecanoyl-ACP (n-C12:0ACP) → Acyl carrier protein + 1,2-didodecanoyl-sn-glycerol 3-phosphate  (cytosol)
   Genes: AY555_RS02470

4. CDP-diacylglycerol synthetase (n-C12:0), EC 2.7.7.41
   CTP + H+ + 1,2-didodecanoyl-sn-glycerol 3-phosphate → CDP-1,2-didodecanoylglycerol + Diphosphate  (cytosol)
   Genes: AY555_RS07785

5. Phosphatidylglycerol synthase (n-C12:0), EC 2.7.8.5
   CDP-1,2-didodecanoylglycerol + Glycerol 3-phosphate → CMP + H+ + Phosphatidylglycerophosphate (didodecanoyl, n-C12:0)  (cytosol)
   Genes: pgsA

6. Phosphatidylglycerol phosphate phosphatase (n-C14:0), EC 3.1.3.27
   H2O + Phosphatidylglycerophosphate (didodecanoyl, n-C12:0) → Phosphatidylglycerol (didodecanoyl, n-C12:0) + Phosphate  (cytosol)
   Genes: AY555_RS08115

7. Phosphatidylserine syntase (n-C12:0), EC 2.7.8.8
   CDP-1,2-didodecanoylglycerol + L-Serine → CMP + H+ + Phosphatidylserine (didodecanoyl, n-C12:0)  (cytosol)

8. Phosphatidylserine decarboxylase (n-C12:0), EC 4.1.1.65
   H+ + Phosphatidylserine (didodecanoyl, n-C12:0) → CO2 + Phosphatidylethanolamine (didodecanoyl, n-C12:0)  (cytosol)

9. Acyl-(acyl carrier protein):phosphate acyltransferase (C14:0)
   H+ + Myristoyl-ACP (n-C14:0ACP) + Phosphate → Acyl carrier protein + Tetradecanoyl-phosphate (n-C14:0)  (cytosol)
   Genes: plsX or (AY555_RS05875 and plsX)

10. Acyl-phosphate:glycerol-3-phosphate acyltransferase (C14:0)
   Glycerol 3-phosphate + Tetradecanoyl-phosphate (n-C14:0) → 1-tetradecanoyl-sn-glycerol 3-phosphate + H+ + Phosphate  (cytosol)
   Genes: plsY

11. 1-tetradecanoyl-sn-glycerol 3-phosphate O-acyltransferase (n-C14:0), EC 2.3.1.51
   1-tetradecanoyl-sn-glycerol 3-phosphate + Myristoyl-ACP (n-C14:0ACP) → Acyl carrier protein + 1,2-ditetradecanoyl-sn-glycerol 3-phosphate  (cytosol)
   Genes: AY555_RS02470

12. CDP-diacylglycerol synthetase (n-C14:0), EC 2.7.7.41
   CTP + H+ + 1,2-ditetradecanoyl-sn-glycerol 3-phosphate → CDP-1,2-ditetradecanoylglycerol + Diphosphate  (cytosol)
   Genes: AY555_RS07785

13. Phosphatidylglycerol synthase (n-C14:0)
   CDP-1,2-ditetradecanoylglycerol + Glycerol 3-phosphate → CMP + H+ + Phosphatidylglycerophosphate (ditetradecanoyl, n-C14:0)  (cytosol)
   Genes: pgsA

14. Phosphatidylglycerol phosphate phosphatase (n-C14:0)
   H2O + Phosphatidylglycerophosphate (ditetradecanoyl, n-C14:0) → Phosphatidylglycerol (ditetradecanoyl, n-C14:0) + Phosphate  (cytosol)
   Genes: AY555_RS08115

15. Phosphatidylserine syntase (n-C14:0)
   CDP-1,2-ditetradecanoylglycerol + L-Serine → CMP + H+ + Phosphatidylserine (ditetradecanoyl, n-C14:0)  (cytosol)

16. Phosphatidylserine decarboxylase (n-C14:0)
   H+ + Phosphatidylserine (ditetradecanoyl, n-C14:0) → CO2 + Phosphatidylethanolamine (ditetradecanoyl, n-C14:0)  (cytosol)

17. Acyl-(acyl carrier protein):phosphate acyltransferase (C14:1)
   H+ + Phosphate + Cis-tetradec-7-enoyl-[acyl-carrier protein] (n-C14:1) → Acyl carrier protein + Tetradecanoyl-phosphate (n-C14:1)  (cytosol)
   Genes: plsX or (AY555_RS05875 and plsX)

18. Acyl-phosphate:glycerol-3-phosphate acyltransferase (C14:1)
   Glycerol 3-phosphate + Tetradecanoyl-phosphate (n-C14:1) → 1-tetradec-7-enoyl-sn-glycerol 3-phosphate + H+ + Phosphate  (cytosol)
   Genes: plsY

19. 1-tetradec-7-enoyl-sn-glycerol 3-phosphate O-acyltransferase (n-C14:1), EC 2.3.1.51
   1-tetradec-7-enoyl-sn-glycerol 3-phosphate + Cis-tetradec-7-enoyl-[acyl-carrier protein] (n-C14:1) → Acyl carrier protein + 1,2-ditetradec-7-enoyl-sn-glycerol 3-phosphate  (cytosol)
   Genes: AY555_RS02470

20. CDP-diacylglycerol synthetase (n-C14:1), EC 2.7.7.41
   CTP + H+ + 1,2-ditetradec-7-enoyl-sn-glycerol 3-phosphate → CDP-1,2-ditetradec-7-enoylglycerol + Diphosphate  (cytosol)
   Genes: AY555_RS07785

21. Phosphatidylglycerol synthase (n-C14:1)
   CDP-1,2-ditetradec-7-enoylglycerol + Glycerol 3-phosphate → CMP + H+ + Phosphatidylglycerophosphate (ditetradec-7-enoyl, n-C14:1)  (cytosol)
   Genes: pgsA

22. Phosphatidylglycerol phosphate phosphatase (n-C14:1)
   H2O + Phosphatidylglycerophosphate (ditetradec-7-enoyl, n-C14:1) → Phosphatidylglycerol (ditetradec-7-enoyl, n-C14:1) + Phosphate  (cytosol)
   Genes: AY555_RS08115

23. Phosphatidylserine syntase (n-C14:1)
   CDP-1,2-ditetradec-7-enoylglycerol + L-Serine → CMP + H+ + Phosphatidylserine (ditetradec-7-enoyl, n-C14:1)  (cytosol)

24. Phosphatidylserine decarboxylase (n-C14:1)
   H+ + Phosphatidylserine (ditetradec-7-enoyl, n-C14:1) → CO2 + Phosphatidylethanolamine (ditetradec-7-enoyl, n-C14:1)  (cytosol)

25. Acyl-(acyl carrier protein):phosphate acyltransferase (C16:0)
   H+ + Palmitoyl-ACP (n-C16:0ACP) + Phosphate → Acyl carrier protein + Hexadecanoyl-phosphate (n-C16:0)  (cytosol)
   Genes: plsX or (AY555_RS05875 and plsX)

26. Acyl-phosphate:glycerol-3-phosphate acyltransferase (C16:0)
   Glycerol 3-phosphate + Hexadecanoyl-phosphate (n-C16:0) → 1-hexadecanoyl-sn-glycerol 3-phosphate + H+ + Phosphate  (cytosol)
   Genes: plsY

27. 1-hexadecanoyl-sn-glycerol 3-phosphate O-acyltransferase (n-C16:0), EC 2.3.1.51
   1-hexadecanoyl-sn-glycerol 3-phosphate + Palmitoyl-ACP (n-C16:0ACP) → Acyl carrier protein + 1,2-dihexadecanoyl-sn-glycerol 3-phosphate  (cytosol)
   Genes: AY555_RS03955 or AY555_RS02470

28. CDP-diacylglycerol synthetase (n-C16:0), EC 2.7.7.41
   CTP + H+ + 1,2-dihexadecanoyl-sn-glycerol 3-phosphate → CDP-1,2-dihexadecanoylglycerol + Diphosphate  (cytosol)
   Genes: AY555_RS07785

29. Phosphatidylglycerol synthase (n-C16:0), EC 2.7.8.5
   CDP-1,2-dihexadecanoylglycerol + Glycerol 3-phosphate → CMP + H+ + Phosphatidylglycerophosphate (dihexadecanoyl, n-C16:0)  (cytosol)
   Genes: pgsA

30. Phosphatidylglycerol phosphate phosphatase (n-C16:0), EC 3.1.3.27
   H2O + Phosphatidylglycerophosphate (dihexadecanoyl, n-C16:0) → Phosphatidylglycerol (dihexadecanoyl, n-C16:0) + Phosphate  (cytosol)
   Genes: AY555_RS08115

31. Phosphatidylserine syntase (n-C16:0), EC 2.7.8.8
   CDP-1,2-dihexadecanoylglycerol + L-Serine → CMP + H+ + Phosphatidylserine (dihexadecanoyl, n-C16:0)  (cytosol)
   Genes: pssA

32. Phosphatidylserine decarboxylase (n-C16:0), EC 4.1.1.65
   H+ + Phosphatidylserine (dihexadecanoyl, n-C16:0) → CO2 + Phosphatidylethanolamine (dihexadecanoyl, n-C16:0)  (cytosol)
   Genes: WP_082812036.1

33. Acyl-(acyl carrier protein):phosphate acyltransferase (C16:1)
   H+ + Cis-hexadec-9-enoyl-[acyl-carrier protein] (n-C16:1) + Phosphate → Acyl carrier protein + Hexadecanoyl-phosphate (n-C16:1)  (cytosol)
   Genes: plsX or (AY555_RS05875 and plsX)

34. Acyl-phosphate:glycerol-3-phosphate acyltransferase (C16:1)
   Glycerol 3-phosphate + Hexadecanoyl-phosphate (n-C16:1) → 1-hexadec-9-enoyl-sn-glycerol 3-phosphate + H+ + Phosphate  (cytosol)
   Genes: plsY

35. 1-hexadec-7-enoyl-sn-glycerol 3-phosphate O-acyltransferase (n-C16:1), EC 2.3.1.51
   1-hexadec-9-enoyl-sn-glycerol 3-phosphate + Cis-hexadec-9-enoyl-[acyl-carrier protein] (n-C16:1) → Acyl carrier protein + 1,2-dihexadec-9-enoyl-sn-glycerol 3-phosphate  (cytosol)
   Genes: AY555_RS02470

36. CDP-diacylglycerol synthetase (n-C16:1), EC 2.7.7.41
   CTP + H+ + 1,2-dihexadec-9-enoyl-sn-glycerol 3-phosphate → CDP-1,2-dihexadec-9-enoylglycerol + Diphosphate  (cytosol)
   Genes: AY555_RS07785

37. Phosphatidylglycerol synthase (n-C16:1), EC 2.7.8.5
   CDP-1,2-dihexadec-9-enoylglycerol + Glycerol 3-phosphate → CMP + H+ + Phosphatidylglycerophosphate (dihexadec-9-enoyl, n-C16:1)  (cytosol)
   Genes: pgsA

38. Phosphatidylglycerol phosphate phosphatase (n-C16:1), EC 3.1.3.27
   H2O + Phosphatidylglycerophosphate (dihexadec-9-enoyl, n-C16:1) → Phosphatidylglycerol (dihexadec-9-enoyl, n-C16:1) + Phosphate  (cytosol)
   Genes: AY555_RS08115

39. Acylphosphatase (C16:1)
   H2O + Hexadecanoyl-phosphate (n-C16:1) → 2 H+ + Hexadecenoate (n-C16:1) + Phosphate  (cytosol)

40. Acyl-(acyl carrier protein):phosphate acyltransferase (C18:0)
   H+ + Octadecanoyl-ACP (n-C18:0ACP) + Phosphate → Acyl carrier protein + Octadecanoyl-phosphate (n-C18:0)  (cytosol)
   Genes: plsX or (AY555_RS05875 and plsX)

41. Acyl-phosphate:glycerol-3-phosphate acyltransferase (C18:0)
   Glycerol 3-phosphate + Octadecanoyl-phosphate (n-C18:0) → 1-octadecanoyl-sn-glycerol 3-phosphate + H+ + Phosphate  (cytosol)
   Genes: plsY

42. 1-octadecanoyl-sn-glycerol 3-phosphate O-acyltransferase (n-C18:0), EC 2.3.1.51
   1-octadecanoyl-sn-glycerol 3-phosphate + Octadecanoyl-ACP (n-C18:0ACP) → Acyl carrier protein + 1,2-dioctadecanoyl-sn-glycerol 3-phosphate  (cytosol)
   Genes: AY555_RS02470

43. CDP-diacylglycerol synthetase (n-C18:0), EC 2.7.7.41
   CTP + H+ + 1,2-dioctadecanoyl-sn-glycerol 3-phosphate → CDP-1,2-dioctadecanoylglycerol + Diphosphate  (cytosol)
   Genes: AY555_RS07785

44. Phosphatidylglycerol synthase (n-C18:0), EC 2.7.8.5
   CDP-1,2-dioctadecanoylglycerol + Glycerol 3-phosphate → CMP + H+ + Phosphatidylglycerophosphate (dioctadecanoyl, n-C18:0)  (cytosol)
   Genes: pgsA

45. Phosphatidylglycerol phosphate phosphatase (n-C18:0), EC 3.1.3.27
   H2O + Phosphatidylglycerophosphate (dioctadecanoyl, n-C18:0) → Phosphatidylglycerol (dioctadecanoyl, n-C18:0) + Phosphate  (cytosol)
   Genes: AY555_RS08115

46. Phosphatidylserine syntase (n-C18:0), EC 2.7.8.8
   CDP-1,2-dioctadecanoylglycerol + L-Serine → CMP + H+ + Phosphatidylserine (dioctadecanoyl, n-C18:0)  (cytosol)
   Genes: pssA

47. Phosphatidylserine decarboxylase (n-C18:0), EC 4.1.1.65
   H+ + Phosphatidylserine (dioctadecanoyl, n-C18:0) → CO2 + Phosphatidylethanolamine (dioctadecanoyl, n-C18:0)  (cytosol)
   Genes: WP_082812036.1

48. Acyl-(acyl carrier protein):phosphate acyltransferase (C18:1)
   H+ + Cis-octadec-11-enoyl-[acyl-carrier protein] (n-C18:1) + Phosphate → Acyl carrier protein + Octadecanoyl-phosphate (n-C18:1)  (cytosol)
   Genes: plsX or (AY555_RS05875 and plsX)

49. Acyl-phosphate:glycerol-3-phosphate acyltransferase (C18:1)
   Glycerol 3-phosphate + Octadecanoyl-phosphate (n-C18:1) → 1-octadec-11-enoyl-sn-glycerol 3-phosphate + H+ + Phosphate  (cytosol)
   Genes: plsY

50. 1-octadec-7-enoyl-sn-glycerol 3-phosphate O-acyltransferase (n-C18:1), EC 2.3.1.51
   1-octadec-11-enoyl-sn-glycerol 3-phosphate + Cis-octadec-11-enoyl-[acyl-carrier protein] (n-C18:1) → Acyl carrier protein + 1,2-dioctadec-11-enoyl-sn-glycerol 3-phosphate  (cytosol)
   Genes: AY555_RS02470

51. CDP-diacylglycerol synthetase (n-C18:1), EC 2.7.7.41
   CTP + H+ + 1,2-dioctadec-11-enoyl-sn-glycerol 3-phosphate → CDP-1,2-dioctadec-11-enoylglycerol + Diphosphate  (cytosol)
   Genes: AY555_RS07785

52. Phosphatidylglycerol synthase (n-C18:1), EC 2.7.8.5
   CDP-1,2-dioctadec-11-enoylglycerol + Glycerol 3-phosphate → CMP + H+ + Phosphatidylglycerophosphate (dioctadec-11-enoyl, n-C18:1)  (cytosol)
   Genes: pgsA

53. Phosphatidylglycerol phosphate phosphatase (n-C18:1), EC 3.1.3.27
   H2O + Phosphatidylglycerophosphate (dioctadec-11-enoyl, n-C18:1) → Phosphatidylglycerol (dioctadec-11-enoyl, n-C18:1) + Phosphate  (cytosol)
   Genes: AY555_RS08115

54. Phosphatidylserine syntase (n-C18:1), EC 2.7.8.8
   CDP-1,2-dioctadec-11-enoylglycerol + L-Serine → CMP + H+ + Phosphatidylserine (dioctadec-11-enoyl, n-C18:1)  (cytosol)

55. Phosphatidylserine decarboxylase (n-C18:1), EC 4.1.1.65
   H+ + Phosphatidylserine (dioctadec-11-enoyl, n-C18:1) → CO2 + Phosphatidylethanolamine (dioctadec-11-enoyl, n-C18:1)  (cytosol)

56. Glycerophosphodiester phosphodiesterase (Glycerophosphoglycerol), EC 3.1.4.46
   Glycerophosphoglycerol + H2O → Glycerol + Glycerol 3-phosphate + H+  (cytosol)
   Genes: AY555_RS04040

57. Glycerol-3-phosphate dehydrogenase (NAD), EC 1.1.1.94
   Glycerol 3-phosphate + Nicotinamide adenine dinucleotide ⇌ Dihydroxyacetone phosphate + H+ + Nicotinamide adenine dinucleotide - reduced  (cytosol)
   Genes: AY555_RS03225

58. Glycerol-3-phosphate dehydrogenase (NADP), EC 1.1.1.94
   Dihydroxyacetone phosphate + H+ + Nicotinamide adenine dinucleotide phosphate - reduced → Glycerol 3-phosphate + Nicotinamide adenine dinucleotide phosphate  (cytosol)
   Genes: AY555_RS03225

59. Lysophospholipase L2 (2-acylglycerophosphoethanolamine, n-C16:0), EC 3.1.1.5
   2-Acyl-sn-glycero-3-phosphoethanolamine (n-C16:0) + H2O → Sn-Glycero-3-phosphoethanolamine + H+ + Hexadecanoate (n-C16:0)  (cytosol)
   Genes: AY555_RS02490

60. Glycerophosphodiester phosphodiesterase (Glycerophosphoethanolamine), EC 3.1.4.46
   Sn-Glycero-3-phosphoethanolamine + H2O → Ethanolamine + Glycerol 3-phosphate + H+  (cytosol)
   Genes: AY555_RS04040

61. Lysophospholipase L2 (2-acylglycerophosphoethanolamine, n-C18:0), EC 3.1.1.5
   2-Acyl-sn-glycero-3-phosphoethanolamine (n-C18:0) + H2O → Sn-Glycero-3-phosphoethanolamine + H+ + Octadecanoate (n-C18:0)  (cytosol)
   Genes: AY555_RS02490

62. Phosphatidylglycerol phosphate phosphatase (periplasm, n-C14:0), EC 3.1.3.27
   H2O + Phosphatidylglycerophosphate (didodecanoyl, n-C12:0) → Phosphatidylglycerol (didodecanoyl, n-C12:0) + Phosphate  (periplasm)
   Genes: AY555_RS08115

63. Phospholipase A2 (phosphatidylglycerol, n-C12:0) (periplasm)
   H2O + Phosphatidylglycerol (didodecanoyl, n-C12:0) → 1-Acyl-sn-glycero-3-phosphoglycerol (n-C12:0) + Dodecanoate (n-C12:0) + H+  (periplasm)

64. Lysophospholipase L1 (2-acylglycerophosphoglycerol, n-C12:0) (periplasm)
   1-Acyl-sn-glycero-3-phosphoglycerol (n-C12:0) + H2O → Dodecanoate (n-C12:0) + Glycerophosphoglycerol + H+  (periplasm)
   Genes: AY555_RS03145

65. Phosphatidylglycerol phosphate phosphatase (periplasm, n-C14:0)
   H2O + Phosphatidylglycerophosphate (ditetradecanoyl, n-C14:0) → Phosphatidylglycerol (ditetradecanoyl, n-C14:0) + Phosphate  (periplasm)
   Genes: AY555_RS08115

66. Phospholipase A2 (phosphatidylglycerol, n-C14:0) (periplasm)
   H2O + Phosphatidylglycerol (ditetradecanoyl, n-C14:0) → 1-Acyl-sn-glycero-3-phosphoglycerol (n-C14:0) + H+ + Tetradecanoate (n-C14:0)  (periplasm)

67. Lysophospholipase L1 (2-acylglycerophosphoglycerol, n-C14:0) (periplasm)
   1-Acyl-sn-glycero-3-phosphoglycerol (n-C14:0) + H2O → Glycerophosphoglycerol + H+ + Tetradecanoate (n-C14:0)  (periplasm)
   Genes: AY555_RS03145

68. Phosphatidylglycerol phosphate phosphatase (periplasm, n-C14:1)
   H2O + Phosphatidylglycerophosphate (ditetradec-7-enoyl, n-C14:1) → Phosphatidylglycerol (ditetradec-7-enoyl, n-C14:1) + Phosphate  (periplasm)
   Genes: AY555_RS08115

69. Phospholipase A2 (phosphatidylglycerol, n-C14:1) (periplasm)
   H2O + Phosphatidylglycerol (ditetradec-7-enoyl, n-C14:1) → 1-Acyl-sn-glycero-3-phosphoglycerol (n-C14:1) + H+ + Tetradecenoate (n-C14:1)  (periplasm)

70. Lysophospholipase L1 (2-acylglycerophosphoglycerol, n-C14:1) (periplasm)
   1-Acyl-sn-glycero-3-phosphoglycerol (n-C14:1) + H2O → Glycerophosphoglycerol + H+ + Tetradecenoate (n-C14:1)  (periplasm)
   Genes: AY555_RS03145

71. Phosphatidylglycerol phosphate phosphatase (periplasm, n-C16:0), EC 3.1.3.27
   H2O + Phosphatidylglycerophosphate (dihexadecanoyl, n-C16:0) → Phosphatidylglycerol (dihexadecanoyl, n-C16:0) + Phosphate  (periplasm)
   Genes: AY555_RS08115

72. Phospholipase A2 (phosphatidylglycerol, n-C16:0) (periplasm)
   H2O + Phosphatidylglycerol (dihexadecanoyl, n-C16:0) → 1-Acyl-sn-glycero-3-phosphoglycerol (n-C16:0) + H+ + Hexadecanoate (n-C16:0)  (periplasm)

73. Lysophospholipase L1 (2-acylglycerophosphoglycerol, n-C16:0) (periplasm)
   1-Acyl-sn-glycero-3-phosphoglycerol (n-C16:0) + H2O → Glycerophosphoglycerol + H+ + Hexadecanoate (n-C16:0)  (periplasm)
   Genes: AY555_RS03145

74. Phosphatidylglycerol phosphate phosphatase (periplasm, n-C16:1), EC 3.1.3.27
   H2O + Phosphatidylglycerophosphate (dihexadec-9-enoyl, n-C16:1) → Phosphatidylglycerol (dihexadec-9-enoyl, n-C16:1) + Phosphate  (periplasm)
   Genes: AY555_RS08115

75. Phospholipase A2 (phosphatidylglycerol, n-C16:1) (periplasm)
   H2O + Phosphatidylglycerol (dihexadec-9-enoyl, n-C16:1) → 1-Acyl-sn-glycero-3-phosphoglycerol (n-C16:1) + H+ + Hexadecenoate (n-C16:1)  (periplasm)

76. Lysophospholipase L1 (2-acylglycerophosphoglycerol, n-C16:1) (periplasm)
   1-Acyl-sn-glycero-3-phosphoglycerol (n-C16:1) + H2O → Glycerophosphoglycerol + H+ + Hexadecenoate (n-C16:1)  (periplasm)
   Genes: AY555_RS03145

77. Phosphatidylglycerol phosphate phosphatase (periplasm, n-C18:0), EC 3.1.3.27
   H2O + Phosphatidylglycerophosphate (dioctadecanoyl, n-C18:0) → Phosphatidylglycerol (dioctadecanoyl, n-C18:0) + Phosphate  (periplasm)
   Genes: AY555_RS08115

78. Phospholipase A2 (phosphatidylglycerol, n-C18:0) (periplasm)
   H2O + Phosphatidylglycerol (dioctadecanoyl, n-C18:0) → 1-Acyl-sn-glycero-3-phosphoglycerol (n-C18:0) + H+ + Octadecanoate (n-C18:0)  (periplasm)

79. Lysophospholipase L1 (2-acylglycerophosphoglycerol, n-C18:0) (periplasm)
   1-Acyl-sn-glycero-3-phosphoglycerol (n-C18:0) + H2O → Glycerophosphoglycerol + H+ + Octadecanoate (n-C18:0)  (periplasm)
   Genes: AY555_RS03145

80. Phosphatidylglycerol phosphate phosphatase (periplasm, n-C18:1), EC 3.1.3.27
   H2O + Phosphatidylglycerophosphate (dioctadec-11-enoyl, n-C18:1) → Phosphatidylglycerol (dioctadec-11-enoyl, n-C18:1) + Phosphate  (periplasm)
   Genes: AY555_RS08115

81. Phospholipase A2 (phosphatidylglycerol, n-C18:1) (periplasm)
   H2O + Phosphatidylglycerol (dioctadec-11-enoyl, n-C18:1) → 1-Acyl-sn-glycero-3-phosphoglycerol (n-C18:1) + H+ + Octadecenoate (n-C18:1)  (periplasm)

82. Lysophospholipase L1 (2-acylglycerophosphoglycerol, n-C18:1) (periplasm)
   1-Acyl-sn-glycero-3-phosphoglycerol (n-C18:1) + H2O → Glycerophosphoglycerol + H+ + Octadecenoate (n-C18:1)  (periplasm)
   Genes: AY555_RS03145

83. Phospholipase A2 (phosphatidate, n-C12:0) (periplasm), EC 3.1.1.4
   H2O + 1,2-didodecanoyl-sn-glycerol 3-phosphate → 1-dodecanoyl-sn-glycerol 3-phosphate + Dodecanoate (n-C12:0) + H+  (periplasm)

84. Lysophospholipase L1 (2-acylglycerophosphotidate, n-C12:0) (periplasm), EC 3.1.1.5
   1-dodecanoyl-sn-glycerol 3-phosphate + H2O → Dodecanoate (n-C12:0) + Glycerol 3-phosphate + H+  (periplasm)
   Genes: AY555_RS03145

85. Phospholipase A2 (phosphatidate, n-C14:0) (periplasm), EC 3.1.1.4
   H2O + 1,2-ditetradecanoyl-sn-glycerol 3-phosphate → 1-tetradecanoyl-sn-glycerol 3-phosphate + H+ + Tetradecanoate (n-C14:0)  (periplasm)

86. Lysophospholipase L1 (2-acylglycerophosphotidate, n-C14:0) (periplasm), EC 3.1.1.5
   1-tetradecanoyl-sn-glycerol 3-phosphate + H2O → Glycerol 3-phosphate + H+ + Tetradecanoate (n-C14:0)  (periplasm)
   Genes: AY555_RS03145

87. Phospholipase A2 (phosphatidate, n-C14:1) (periplasm), EC 3.1.1.4
   H2O + 1,2-ditetradec-7-enoyl-sn-glycerol 3-phosphate → 1-tetradec-7-enoyl-sn-glycerol 3-phosphate + H+ + Tetradecenoate (n-C14:1)  (periplasm)

88. Lysophospholipase L1 (2-acylglycerophosphotidate, n-C14:1) (periplasm), EC 3.1.1.5
   1-tetradec-7-enoyl-sn-glycerol 3-phosphate + H2O → Glycerol 3-phosphate + H+ + Tetradecenoate (n-C14:1)  (periplasm)
   Genes: AY555_RS03145

89. Phospholipase A2 (phosphatidate, n-C16:0) (periplasm), EC 3.1.1.4
   H2O + 1,2-dihexadecanoyl-sn-glycerol 3-phosphate → 1-hexadecanoyl-sn-glycerol 3-phosphate + H+ + Hexadecanoate (n-C16:0)  (periplasm)

90. Lysophospholipase L1 (2-acylglycerophosphotidate, n-C16:0) (periplasm), EC 3.1.1.5
   1-hexadecanoyl-sn-glycerol 3-phosphate + H2O → Glycerol 3-phosphate + H+ + Hexadecanoate (n-C16:0)  (periplasm)
   Genes: AY555_RS03145

91. Phospholipase A2 (phosphatidate, n-C16:1) (periplasm)
   H2O + 1,2-dihexadec-9-enoyl-sn-glycerol 3-phosphate → 1-hexadec-9-enoyl-sn-glycerol 3-phosphate + H+ + Hexadecenoate (n-C16:1)  (periplasm)

92. Lysophospholipase L1 (2-acylglycerophosphotidate, n-C16:1) (periplasm)
   1-hexadec-9-enoyl-sn-glycerol 3-phosphate + H2O → Glycerol 3-phosphate + H+ + Hexadecenoate (n-C16:1)  (periplasm)
   Genes: AY555_RS03145

93. Phospholipase A2 (phosphatidate, n-C18:0) (periplasm), EC 3.1.1.4
   H2O + 1,2-dioctadecanoyl-sn-glycerol 3-phosphate → 1-octadecanoyl-sn-glycerol 3-phosphate + H+ + Octadecanoate (n-C18:0)  (periplasm)

94. Lysophospholipase L1 (2-acylglycerophosphotidate, n-C18:0) (periplasm), EC 3.1.1.5
   1-octadecanoyl-sn-glycerol 3-phosphate + H2O → Glycerol 3-phosphate + H+ + Octadecanoate (n-C18:0)  (periplasm)
   Genes: AY555_RS03145

95. Phospholipase A2 (phosphatidate, n-C18:1) (periplasm)
   H2O + 1,2-dioctadec-11-enoyl-sn-glycerol 3-phosphate → 1-octadec-11-enoyl-sn-glycerol 3-phosphate + H+ + Octadecenoate (n-C18:1)  (periplasm)

96. Lysophospholipase L1 (2-acylglycerophosphotidate, n-C18:1) (periplasm)
   1-octadec-11-enoyl-sn-glycerol 3-phosphate + H2O → Glycerol 3-phosphate + H+ + Octadecenoate (n-C18:1)  (periplasm)
   Genes: AY555_RS03145

97. Phospholipase A2 (phosphatidylethanolamine, n-C12:0) (periplasm)
   H2O + Phosphatidylethanolamine (didodecanoyl, n-C12:0) → 1-Acyl-sn-glycero-3-phosphoethanolamine (n-C12:0) + Dodecanoate (n-C12:0) + H+  (periplasm)

98. Lysophospholipase L1 (2-acylglycerophosphoethanolamine, n-C12:0) (periplasm)
   1-Acyl-sn-glycero-3-phosphoethanolamine (n-C12:0) + H2O → Dodecanoate (n-C12:0) + Sn-Glycero-3-phosphoethanolamine + H+  (periplasm)
   Genes: AY555_RS03145

99. Phospholipase A2 (phosphatidylethanolamine, n-C14:0) (periplasm)
   H2O + Phosphatidylethanolamine (ditetradecanoyl, n-C14:0) → 1-Acyl-sn-glycero-3-phosphoethanolamine (n-C14:0) + H+ + Tetradecanoate (n-C14:0)  (periplasm)

100. Lysophospholipase L1 (2-acylglycerophosphoethanolamine, n-C14:0) (periplasm)
   1-Acyl-sn-glycero-3-phosphoethanolamine (n-C14:0) + H2O → Sn-Glycero-3-phosphoethanolamine + H+ + Tetradecanoate (n-C14:0)  (periplasm)
   Genes: AY555_RS03145

101. Phospholipase A2 (phosphatidylethanolamine, n-C14:1) (periplasm)
   H2O + Phosphatidylethanolamine (ditetradec-7-enoyl, n-C14:1) → 1-Acyl-sn-glycero-3-phosphoethanolamine (n-C14:1) + H+ + Tetradecenoate (n-C14:1)  (periplasm)

102. Lysophospholipase L1 (2-acylglycerophosphoethanolamine, n-C14:1) (periplasm)
   1-Acyl-sn-glycero-3-phosphoethanolamine (n-C14:1) + H2O → Sn-Glycero-3-phosphoethanolamine + H+ + Tetradecenoate (n-C14:1)  (periplasm)
   Genes: AY555_RS03145

103. Phospholipase A2 (phosphatidylethanolamine, n-C16:0) (periplasm)
   H2O + Phosphatidylethanolamine (dihexadecanoyl, n-C16:0) → 1-Acyl-sn-glycero-3-phosphoethanolamine (n-C16:0) + H+ + Hexadecanoate (n-C16:0)  (periplasm)

104. Lysophospholipase L1 (2-acylglycerophosphoethanolamine, n-C16:0) (periplasm)
   1-Acyl-sn-glycero-3-phosphoethanolamine (n-C16:0) + H2O → Sn-Glycero-3-phosphoethanolamine + H+ + Hexadecanoate (n-C16:0)  (periplasm)
   Genes: AY555_RS03145

105. Phospholipase A2 (phosphatidylethanolamine, n-C18:0) (periplasm)
   H2O + Phosphatidylethanolamine (dioctadecanoyl, n-C18:0) → 1-Acyl-sn-glycero-3-phosphoethanolamine (n-C18:0) + H+ + Octadecanoate (n-C18:0)  (periplasm)

106. Lysophospholipase L1 (2-acylglycerophosphoethanolamine, n-C18:0) (periplasm)
   1-Acyl-sn-glycero-3-phosphoethanolamine (n-C18:0) + H2O → Sn-Glycero-3-phosphoethanolamine + H+ + Octadecanoate (n-C18:0)  (periplasm)
   Genes: AY555_RS03145

107. Phospholipase A2 (phosphatidylethanolamine, n-C18:1) (periplasm)
   H2O + Phosphatidylethanolamine (dioctadec-11-enoyl, n-C18:1) → 1-Acyl-sn-glycero-3-phosphoethanolamine (n-C18:1) + H+ + Octadecenoate (n-C18:1)  (periplasm)

108. Lysophospholipase L1 (2-acylglycerophosphoethanolamine, n-C18:1) (periplasm)
   1-Acyl-sn-glycero-3-phosphoethanolamine (n-C18:1) + H2O → Sn-Glycero-3-phosphoethanolamine + H+ + Octadecenoate (n-C18:1)  (periplasm)
   Genes: AY555_RS03145

109. Sulfite reductase
   5 H+ + 3 Nicotinamide adenine dinucleotide - reduced + Sulfite → 3 H2O + Hydrogen sulfide + 3 Nicotinamide adenine dinucleotide  (cytosol)

Genes: plsX, AY555_RS05875, AY555_RS02470, AY555_RS03955, plsY, AY555_RS07785, AY555_RS03225, AY555_RS04040, AY555_RS03145, AY555_RS02490, AY555_RS08115, pgsA, WP_082812036.1, pssA

Subsystem: Glycerophospholipid metabolism